A KEGG organism pathway
Organism: Cyprinodon tularosa (White Sands pupfish) (Eukaryotes > Animals > Fishes > other Teleostei)
Projected from a reference pathway through KEGG orthologs, so not all of it need apply to this organism.

Interactions and regulation (reference wiring, genes placed by orthology)
znf143b binds hcfc1a/hcfc1b.
znf143b is linked to thap11 (relation type not given).
hcfc1a/hcfc1b induces expression of mmachc.
mmab activates Cob(II)alamin by binding.
Cobamide coenzyme activates mut.
Cobamide coenzyme binds mmaa.
mmaa binds mut.
tcn2 binds Cyanocobalamin/Methylcobalamin/Cobamide coenzyme.
tcn2 dissociates from Cyanocobalamin/Methylcobalamin/Cobamide coenzyme.
Hydroxocobalamin/Cyanocobalamin/Methylcobalamin activates mmachc by binding.
Cob(II)alamin binds mmadhca/119792720 [MMADHC].
Cob(II)alamin activates mmadhca/119792720 [MMADHC] by binding.
mmadhca/119792720 [MMADHC] changes state to Cob(II)alamin.
[Methionine synthase]-cob(II)alamin activates mtrr by binding.

Genes
mtr (119795752): methionine synthase [K00548; EC 2.1.1.13]
mtrr (119786007): methionine synthase reductase isoform X1 [K00597; EC 1.16.1.8]
mmab (119786546): corrinoid adenosyltransferase [K00798; EC 2.5.1.17]
mut (119784152): methylmalonyl-CoA mutase, mitochondrial [K01847; EC 5.4.99.2]
abcd4 (119785088): ATP-binding cassette sub-family D member 4 isoform X1 [K05678; EC 7.6.2.8]
mmaa (119773908): GTPase [K07588; EC 3.6.5.-]
prdx1 (119776051): peroxiredoxin-1 [K13279; EC 1.11.1.24]
prdx2 (119798015): peroxiredoxin-2 [K13279; EC 1.11.1.24]
lmbrd1 (119790754): LMBR1 domain-containing protein 1 [K14617]
mmachc (119799275): cyanocobalamin reductase / alkylcobalamin dealkylase isoform X1 [K14618; EC 1.16.1.6, 2.5.1.151]
tcn2 (119790143): transcobalamin-2 [K14619]
hcfc1a (119790366): host cell factor 1a [K14966]
hcfc1b (119792004): host cell factor 1b [K14966]
znf143b (119789738): zinc finger protein 143/76 [K20828]
thap11 (119798978): THAP domain-containing protein 11 [K23211]
119792720: cobalamin trafficking protein CblD [K26006]
mmadhca (119796973): cobalamin trafficking protein CblD [K26006]

The pathway described above: Cobalamin transport and metabolism - Cyprinodon tularosa (White Sands pupfish)
KEGG pathway ctul04980
Class: Organismal Systems > Digestive system
